Molybdopterin biosynthesis in Anser cygnoides

Class: Cofactor biosynthesis. Proteins placed by automatic annotation (unreviewed entries).

Member: molybdopterin synthase (EC 2.8.1.12). Genes: MOCS2 (A0A8B9EEX7)
  2 [molybdopterin-synthase sulfur-carrier protein]-C-terminal-Gly-aminoethanethioate + cyclic pyranopterin phosphate + H2O = molybdopterin + 2 [molybdopterin-synthase sulfur-carrier protein]-C-terminal Gly-Gly + 2 H(+) [RHEA:26333]
Member: molybdopterin molybdotransferase (EC 2.10.1.1); molybdopterin adenylyltransferase (EC 2.7.7.75). Genes: ENSACDG00005018044.1 (A0A8B9EPA1)
  adenylyl-molybdopterin + molybdate = Mo-molybdopterin + AMP + H(+) [RHEA:35047]
  molybdopterin + ATP + H(+) = adenylyl-molybdopterin + diphosphate [RHEA:31331]
Member: molybdopterin-synthase adenylyltransferase (EC 2.7.7.80); molybdopterin synthase sulfurtransferase (EC 2.8.1.11). Genes: MOCS3 (A0A8B9EKI9)
  [molybdopterin-synthase sulfur-carrier protein]-C-terminal Gly-Gly + ATP + H(+) = [molybdopterin-synthase sulfur-carrier protein]-C-terminal Gly-Gly-AMP + diphosphate [RHEA:43616]
  [molybdopterin-synthase sulfur-carrier protein]-C-terminal Gly-Gly-AMP + S-sulfanyl-L-cysteinyl-[cysteine desulfurase] + AH2 = [molybdopterin-synthase sulfur-carrier protein]-C-terminal-Gly-aminoethanethioate + L-cysteinyl-[cysteine desulfurase] + A + AMP + 2 H(+) [RHEA:48612]
Member: cyclic pyranopterin monophosphate synthase (EC 4.6.1.17); GTP 3',8-cyclase (EC 4.1.99.22). Genes: ENSACDG00005010646.1 (A0A8B9E4M6)
  (8S)-3',8-cyclo-7,8-dihydroguanosine 5'-triphosphate = cyclic pyranopterin phosphate + diphosphate [RHEA:49580]
  GTP + AH2 + S-adenosyl-L-methionine = (8S)-3',8-cyclo-7,8-dihydroguanosine 5'-triphosphate + 5'-deoxyadenosine + L-methionine + A + H(+) [RHEA:49576]
Other members. Genes: MOCS2 (A0A8B9EKZ9)
